EMBL GEMs Prevotella ihumii Marseille P3385: Nucleotide Salvage Pathway
Organism: Prevotella ihumii Marseille P3385
85 reactions and 40 genes.
The model file names no subsystems; reactions are grouped by the subsystem or pathway that their identifiers have in BiGG, VMH, KEGG or MetaCyc, so a group may be only a fragment of its pathway.

- AMP + ATP <-> 2 ADP in the cytosol. Adenylate kinase (EC 2.7.4.3), encoded by WP_077195564.1.
- AMP + GTP <-> ADP + GDP in the cytosol. Adentylate kinase (GTP) (EC 2.7.4.4), encoded by WP_077195564.1 or WP_077196219.1.
- 2 ATP + H+ -> P1,P4-Bis(5'-adenosyl) tetraphosphate + Diphosphate in the cytosol. Ap4A synthetase (EC 2.7.7), encoded by WP_077195190.1.
- P1,P4-Bis(5'-adenosyl) tetraphosphate + H2O -> 2 ADP + 2 H+ in the cytosol. Ap4A hydrolase (EC 3.6.1.41), no gene assigned.
- ATP + H+ + H2O -> ITP + Ammonium in the cytosol. ATP amine hydrolysis (spontaneous) (EC 3.5.4.18), spontaneous (no gene).
- AMP + ITP <-> ADP + IDP in the cytosol. Adentylate kinase (ITP), encoded by WP_077195564.1.
- H2O + ITP -> H+ + IDP + Phosphate in the cytosol. Nucleoside-triphosphatase (ITP) (EC 3.6.1.5), encoded by WP_077195229.1.
- H2O + ITP -> H+ + IMP + Diphosphate in the cytosol. Nucleoside triphosphate pyrophosphorylase (itp) (EC 3.6.1.8), encoded by WP_077196961.1 or WP_077197072.1.
- H2O + IMP -> Inosine + Phosphate in the cytosol. 5'-nucleotidase (IMP) (EC 3.1.3.5), encoded by WP_077195433.1 or WP_077195571.1.
- Inosine + Phosphate <-> Hypoxanthine + Alpha-D-Ribose 1-phosphate in the cytosol. Purine-nucleoside phosphorylase (Inosine) (EC 2.4.2.15), encoded by WP_077195958.1.
- Hypoxanthine + 5-Phospho-alpha-D-ribose 1-diphosphate -> IMP + Diphosphate in the cytosol. Hypoxanthine phosphoribosyltransferase (Hypoxanthine) (EC 2.4.2.8), encoded by WP_077195565.1.
- Deoxyinosine + Phosphate <-> 2-Deoxy-D-ribose 1-phosphate + Hypoxanthine in the cytosol. Purine-nucleoside phosphorylase (Deoxyinosine) (EC 2.4.2.4), encoded by WP_077195958.1.
- Deoxyuridine + Phosphate <-> 2-Deoxy-D-ribose 1-phosphate + Uracil in the cytosol. Deoxyuridine phosphorylase (EC 2.4.2.4), encoded by WP_077195958.1.
- Deoxyadenosine + Phosphate <-> 2-Deoxy-D-ribose 1-phosphate + Adenine in the cytosol. Purine-nucleoside phosphorylase (Deoxyadenosine) (EC 2.4.2.1), encoded by WP_077195958.1.
- Deoxyguanosine + Phosphate <-> 2-Deoxy-D-ribose 1-phosphate + Guanine in the cytosol. Purine-nucleoside phosphorylase (Deoxyguanosine) (EC 2.4.2.4), encoded by WP_077195958.1.
- Phosphate + Thymidine <-> 2-Deoxy-D-ribose 1-phosphate + Thymine in the cytosol. Thymidine phosphorylase (EC 2.4.2.4), no gene assigned.
- Guanine + H+ + H2O -> Ammonium + Xanthine in the cytosol. Guanine deaminase (EC 3.5.4.3), encoded by WP_077196713.1.
- Phosphate + Xanthosine <-> Alpha-D-Ribose 1-phosphate + Xanthine in the cytosol. Purine-nucleoside phosphorylase (Xanthosine) (EC 2.4.2.1), encoded by WP_077195958.1.
- Adenosine + Phosphate <-> Adenine + Alpha-D-Ribose 1-phosphate in the cytosol. Purine-nucleoside phosphorylase (Adenosine) (EC 2.4.2.1), encoded by WP_077195958.1.
- Adenine + 5-Phospho-alpha-D-ribose 1-diphosphate -> AMP + Diphosphate in the cytosol. Adenine phosphoribosyltransferase (EC 2.4.2.8), encoded by WP_077196974.1.
- Guanosine + Phosphate <-> Guanine + Alpha-D-Ribose 1-phosphate in the cytosol. Purine-nucleoside phosphorylase (Guanosine) (EC 2.4.2.15), encoded by WP_077195958.1.
- Guanine + 5-Phospho-alpha-D-ribose 1-diphosphate -> GMP + Diphosphate in the cytosol. Guanine phosphoribosyltransferase (EC 2.4.2.8), encoded by WP_077195565.1.
- ATP + GMP <-> ADP + GDP in the cytosol. Guanylate kinase (GMP:ATP) (EC 2.7.4.8), encoded by WP_077196219.1.
- GMP + H2O -> Guanosine + Phosphate in the cytosol. 5'-nucleotidase (GMP) (EC 3.1.3.5), encoded by WP_077195433.1 or WP_077195571.1 or WP_077195952.1.
- 5-Phospho-alpha-D-ribose 1-diphosphate + Xanthine -> Diphosphate + Xanthosine 5'-phosphate in the cytosol. Xanthine phosphoribosyltransferase (EC 2.4.2.8), encoded by WP_077195468.1.
- H2O + Xanthosine 5'-phosphate -> Phosphate + Xanthosine in the cytosol. 5'-nucleotidase (XMP) (EC 3.1.3.5), encoded by WP_077195433.1 or WP_077195571.1 or WP_077195952.1.
- 5-Phospho-alpha-D-ribose 1-diphosphate + Uracil -> Diphosphate + UMP in the cytosol. Uracil phosphoribosyltransferase (EC 2.4.2.9), encoded by WP_077196751.1.
- H2O + UMP -> Phosphate + Uridine in the cytosol. 5'-nucleotidase (UMP) (EC 3.1.3.5), encoded by WP_077195433.1 or WP_077195571.1 or WP_077195952.1.
- ATP + Uridine -> ADP + H+ + UMP in the cytosol. Uridine kinase  ATPUridine (EC 2.7.1.48), encoded by WP_077196012.1 or WP_077196874.1.
- ATP + UMP <-> ADP + UDP in the cytosol. UMP kinase (EC 2.7.4.4), encoded by WP_077195508.1 or WP_077196366.1.
- GTP + Uridine -> GDP + H+ + UMP in the cytosol. Uridine kinase (GTP:Uridine) (EC 2.7.1.48), encoded by WP_077196012.1 or WP_077196874.1.
- Cytosine + H+ + H2O -> Ammonium + Uracil in the cytosol. Cytosine deaminase (EC 3.5.4.1), encoded by WP_077195506.1.
- ATP + CMP <-> ADP + CDP in the cytosol. Cytidylate kinase (CMP) (EC 2.7.4.25), encoded by WP_077196366.1.
- CDP + Reduced thioredoxin -> DCDP + H2O + Oxidized thioredoxin in the cytosol. Ribonucleoside-diphosphate reductase (CDP) (EC 1.17.4.1), encoded by WP_077195514.1 or WP_077196282.1 or (WP_077196598.1 and WP_077196599.1).
- ATP + DCMP <-> ADP + DCDP in the cytosol. Cytidylate kinase (dCMP) (EC 2.7.4.25), encoded by WP_077196366.1.
- 2 GTP -> 2 Diphosphate + Cyclic diguanosine monophosphate in the cytosol. Diguanylate cyclase, encoded by WP_077195496.1 or WP_077195964.1 or WP_077195965.1 or WP_077196819.1.
- GTP + 2 H2O -> GMP + 2 H+ + 2 Phosphate in the cytosol. GTP diphosphohydrolase (EC 3.6.1.5), encoded by WP_077197572.1.
- GTP + H+ + H2O -> Ammonium + XTP in the cytosol. GTP amine hydrolysis (spontaneous), spontaneous (no gene).
- H2O + XTP -> H+ + Diphosphate + Xanthosine 5'-phosphate in the cytosol. Nucleoside triphosphate pyrophosphorylase (xtp) (EC 3.6.1.66), encoded by WP_077196961.1.
- H2O + 5-Phosphoguanylyl(3->5)guanosine -> 2 GMP + H+ in the cytosol. Linear diguanylate phosphodiesterase, no gene assigned.
- H+ + Malonate semialdehyde + Nicotinamide adenine dinucleotide phosphate - reduced -> 3-Hydroxypropanoate + Nicotinamide adenine dinucleotide phosphate in the cytosol. Malonic semialdehyde reductase (EC 1.1.1.298), encoded by WP_077197221.1.
- ATP + H+ + Nicotinate D-ribonucleotide <-> Deamino-NAD+ + Diphosphate in the cytosol. Nicotinate-nucleotide adenylyltransferase (EC 2.7.7.18), encoded by WP_077196220.1 or WP_077197021.1.
- CMP + H2O -> Cytidine + Phosphate in the cytosol. 5'-nucleotidase (CMP) (EC 3.1.3.91), encoded by WP_077195433.1 or WP_077195571.1 or WP_077195952.1.
- Cytidine + H+ + H2O -> Ammonium + Uridine in the cytosol. Cytidine deaminase (EC 3.5.4.5), encoded by WP_077196085.1.
- ATP + Cytidine -> ADP + CMP + H+ in the cytosol. ATP:cytidine 5'-phosphotransferase (EC 2.7.1.48), encoded by WP_077196012.1.
- Cytidine + GTP -> CMP + GDP + H+ in the cytosol. Cytidine kinase (GTP) (EC 2.7.1.48), encoded by WP_077196012.1 or WP_077196874.1.
- AMP + H2O -> Adenosine + Phosphate in the cytosol. 5'-nucleotidase (AMP) (EC 3.1.3.5), encoded by WP_077195433.1 or WP_077195571.1 or WP_077195952.1.
- Adenosine + ATP -> ADP + AMP + H+ in the cytosol. Adenosine kinase (EC 2.7.1.74), encoded by WP_077195564.1 or WP_077196595.1.
- GTP + H2O -> GDP + H+ + Phosphate in the cytosol. Nucleoside-triphosphatase (GTP) (EC 3.6.5.6), encoded by WP_077195229.1 or WP_077196961.1.
- CTP + H2O -> CDP + H+ + Phosphate in the cytosol. Nucleoside-triphosphatase (CTP) (EC 3.6.1.5), encoded by WP_077195229.1 or WP_077196961.1.
- GTP + H2O -> GMP + H+ + Diphosphate in the cytosol. Nucleoside triphosphate pyrophosphorylase (gtp) (EC 3.6.1.8), encoded by WP_077197072.1.
- CTP + H2O -> CMP + H+ + Diphosphate in the cytosol. Nucleoside triphosphate pyrophosphorylase (ctp) (EC 3.6.1.8), encoded by WP_077197072.1.
- ATP + H2O -> AMP + H+ + Diphosphate in the cytosol. Nucleoside triphosphate pyrophosphorylase (atp) (EC 3.6.1.8), encoded by WP_077197072.1.
- H+ + Phosphoenolpyruvate + UDP -> Pyruvate + UTP in the cytosol. Pyruvate kinase(2) (EC 2.7.1.40), no gene assigned.
- H2O + UTP -> H+ + Diphosphate + UMP in the cytosol. Nucleoside triphosphate pyrophosphorylase (utp) (EC 3.6.1.8), encoded by WP_077197072.1.
- Reduced thioredoxin + UTP -> DUTP + H2O + Oxidized thioredoxin in the cytosol. Ribonucleoside triphosphate reductase  UTP (EC 1.17.4.2), encoded by WP_077197171.1.
- DUTP + H2O -> DUMP + H+ + Diphosphate in the cytosol. DUTP diphosphatase (EC 3.6.1.23), encoded by WP_077196759.1.
- DUMP + H2O -> Deoxyuridine + Phosphate in the cytosol. 5'-nucleotidase (dUMP) (EC 3.1.3.89), encoded by WP_077195433.1 or WP_077195952.1.
- ATP + Deoxyuridine -> ADP + DUMP + H+ in the cytosol. Deoxyuridine kinase (ATP:Deoxyuridine) (EC 2.7.1.21), encoded by WP_077195515.1.
- DUMP + 5,10-Methylenetetrahydrofolate -> 7,8-Dihydrofolate + DTMP in the cytosol. Thymidylate synthase (EC 2.1.1.45), encoded by WP_077195492.1.
- ATP + DTMP <-> ADP + DTDP in the cytosol. DTMP kinase (EC 2.7.4.9), no gene assigned.
- ATP + DTDP <-> ADP + DTTP in the cytosol. Nucleoside-diphosphate kinase (ATP:dTDP) (EC 2.7.4.6), no gene assigned.
- DTTP + H2O -> DTMP + H+ + Diphosphate in the cytosol. Nucleoside triphosphate pyrophosphorylase (dttp) (EC 3.6.1.19), encoded by WP_077197072.1.
- DTMP + H2O -> Phosphate + Thymidine in the cytosol. 5'-nucleotidase (dTMP) (EC 3.1.3.89), encoded by WP_077195433.1 or WP_077195952.1.
- ATP + Thymidine -> ADP + DTMP + H+ in the cytosol. Thymidine kinase (ATP:thymidine) (EC 2.7.1.21), encoded by WP_077195515.1.
- ATP + DUMP <-> ADP + DUDP in the cytosol. Uridylate kinase (dUMP) (EC 2.7.4.9), encoded by WP_077195508.1 or WP_077196366.1.
- ADP + Reduced thioredoxin -> DADP + H2O + Oxidized thioredoxin in the cytosol. Ribonucleoside-diphosphate reductase (ADP) (EC 1.17.4.1), encoded by WP_077195514.1 or WP_077196282.1 or (WP_077196598.1 and WP_077196599.1).
- ATP + DAMP <-> ADP + DADP in the cytosol. Deoxyadenylate kinase (EC 2.7.4.3), encoded by WP_077195564.1 or WP_077197523.1.
- GDP + Reduced thioredoxin -> DGDP + H2O + Oxidized thioredoxin in the cytosol. Ribonucleoside-diphosphate reductase (GDP) (EC 1.17.4.1), encoded by WP_077195514.1 or WP_077196282.1 or (WP_077196598.1 and WP_077196599.1).
- ATP + DGMP <-> ADP + DGDP in the cytosol. Deoxyguanylate kinase (dGMP:ATP) (EC 2.7.4.8), encoded by WP_077196219.1.
- Reduced thioredoxin + UDP -> DUDP + H2O + Oxidized thioredoxin in the cytosol. Ribonucleoside-diphosphate reductase (UDP) (EC 1.17.4.1), encoded by WP_077195514.1 or WP_077196282.1 or (WP_077196598.1 and WP_077196599.1).
- ATP + Reduced thioredoxin -> DATP + H2O + Oxidized thioredoxin in the cytosol. Ribonucleoside triphosphate reductase  ATP (EC 1.17.4.2), encoded by WP_077197171.1.
- DATP + H+ + H2O -> DITP + Ammonium in the cytosol. DATP amine hydrolysis (spontaneous), spontaneous (no gene).
- DITP + H2O -> DIMP + H+ + Diphosphate in the cytosol. Nucleoside triphosphate pyrophosphorylase (ditp) (EC 3.6.1.66), encoded by WP_077196961.1 or WP_077197072.1.
- DIMP + H2O -> Deoxyinosine + Phosphate in the cytosol. 5'-nucleotidase (dIMP), encoded by WP_077195433.1.
- DATP + H2O -> DAMP + H+ + Diphosphate in the cytosol. Nucleoside triphosphate pyrophosphorylase (datp) (EC 3.6.1.19), encoded by WP_077197072.1.
- DAMP + H2O -> Deoxyadenosine + Phosphate in the cytosol. 5'-nucleotidase (dAMP) (EC 3.1.3.89), encoded by WP_077195433.1 or WP_077195952.1.
- GTP + Reduced thioredoxin -> DGTP + H2O + Oxidized thioredoxin in the cytosol. Ribonucleoside triphosphate reductase  GTP (EC 1.17.4.2), encoded by WP_077197171.1.
- DGTP + H2O -> DGMP + H+ + Diphosphate in the cytosol. Nucleoside triphosphate pyrophosphorylase (dgtp) (EC 3.6.1.19), encoded by WP_077197072.1.
- DGMP + H2O -> Deoxyguanosine + Phosphate in the cytosol. 5'-nucleotidase (dGMP) (EC 3.1.3.89), encoded by WP_077195433.1 or WP_077195952.1.
- DGTP + H2O -> Deoxyguanosine + Inorganic triphosphate in the cytosol. Nucleoside triphosphate tripolyhydrolase (EC 3.1.5.1), encoded by WP_077197425.1.
- CTP + Reduced thioredoxin -> DCTP + H2O + Oxidized thioredoxin in the cytosol. Ribonucleoside triphosphate reductase  CTP (EC 1.17.4.2), encoded by WP_077197171.1.
- DCTP + H2O -> DCMP + H+ + Diphosphate in the cytosol. Nucleoside triphosphate pyrophosphorylase (dctp) (EC 3.6.1.65), encoded by WP_077197072.1.
- DCMP + H2O -> Deoxycytidine + Phosphate in the cytosol. 5'-nucleotidase (dCMP) (EC 3.1.3.89), encoded by WP_077195433.1 or WP_077195952.1.
- Deoxycytidine + H+ + H2O -> Deoxyuridine + Ammonium in the cytosol. Deoxycytidine deaminase (EC 3.5.4.5), encoded by WP_077196085.1.